L-phenylalanine biosynthesis in Ogataea arabinofermentans

Class: Amino-acid biosynthesis. Proteins placed by automatic annotation (unreviewed entries).

Other members. Genes: CANARDRAFT_203543 (A0A1E4SUV3)
